Adenosylcobalamin biosynthesis in Adhaeribacter rhizoryzae

Class: Cofactor biosynthesis. Proteins placed by automatic annotation (unreviewed entries).

Sub-pathway: adenosylcobalamin from cob(II)yrinate a,c-diamide
Step 2 of 7: corrinoid adenosyltransferase (EC 2.5.1.17). Genes: F0145_03415 (A0A5M6DQV8)
  2 cob(II)alamin + reduced [electron-transfer flavoprotein] + 2 ATP = 2 adenosylcob(III)alamin + 2 triphosphate + oxidized [electron-transfer flavoprotein] + 3 H(+) [RHEA:28671]
  2 cob(II)yrinate a,c diamide + reduced [electron-transfer flavoprotein] + 2 ATP = 2 adenosylcob(III)yrinate a,c-diamide + 2 triphosphate + oxidized [electron-transfer flavoprotein] + 3 H(+) [RHEA:11528]
